5-phospho-alpha-D-ribose 1-diphosphate biosynthesis in Paracoccus contaminans

Class: Metabolic intermediate biosynthesis. Proteins placed by automatic annotation (unreviewed entries).

Sub-pathway: 5-phospho-alpha-D-ribose 1-diphosphate from D-ribose 5-phosphate (route I)
Step 1 of 1: ribose-phosphate diphosphokinase (EC 2.7.6.1). Genes: prs (B0A89_13925, A0A1W6D0B1)
  D-ribose 5-phosphate + ATP = 5-phospho-alpha-D-ribose 1-diphosphate + AMP + H(+) [RHEA:15609]

Sub-pathway: 5-phospho-alpha-D-ribose 1-diphosphate from D-ribose 5-phosphate (route II)
Step 3 of 3: ribose 1,5-bisphosphate phosphokinase (EC 2.7.4.23). Genes: phnN (B0A89_04515, A0A1W6CVU1)
  alpha-D-ribose 1,5-bisphosphate + ATP = 5-phospho-alpha-D-ribose 1-diphosphate + ADP [RHEA:20109]
